Organism: Caldovatus sediminis. Proteins placed by automatic annotation (unreviewed entries).

Member: gamma-glutamyltransferase (EC 2.3.2.2); glutathione gamma-glutamate hydrolase (EC 3.4.19.13). Genes: ggt (GCM10010964_38830, A0A8J2ZF19)
  an N-terminal (5-L-glutamyl)-[peptide] + an alpha-amino acid = 5-L-glutamyl amino acid + an N-terminal L-alpha-aminoacyl-[peptide] [RHEA:23904]
  an S-substituted glutathione + H2O = an S-substituted L-cysteinylglycine + L-glutamate [RHEA:59468]
  glutathione + H2O = L-cysteinylglycine + L-glutamate [RHEA:28807]
Member: glutathione gamma-glutamate hydrolase (EC 3.4.19.13); gamma-glutamyltransferase (EC 2.3.2.2). Genes: ggt (GCM10010964_09690, A0A8J2Z9B7)
  glutathione + H2O = L-cysteinylglycine + L-glutamate [RHEA:28807]
  an N-terminal (5-L-glutamyl)-[peptide] + an alpha-amino acid = 5-L-glutamyl amino acid + an N-terminal L-alpha-aminoacyl-[peptide] [RHEA:23904]
  an S-substituted glutathione + H2O = an S-substituted L-cysteinylglycine + L-glutamate [RHEA:59468]
Member: glutathione gamma-glutamate hydrolase (EC 3.4.19.13); gamma-glutamyltransferase (EC 2.3.2.2). Genes: GCM10010964_04380 (A0A8J2Z8G6), ggt (GCM10010964_14120, A0A8J3EBL7)
  an S-substituted glutathione + H2O = an S-substituted L-cysteinylglycine + L-glutamate [RHEA:59468]
  glutathione + H2O = L-cysteinylglycine + L-glutamate [RHEA:28807]
  an N-terminal (5-L-glutamyl)-[peptide] + an alpha-amino acid = 5-L-glutamyl amino acid + an N-terminal L-alpha-aminoacyl-[peptide] [RHEA:23904]

Pathway: glutathione metabolism (sulfur metabolism) in Caldovatus sediminis.
